Pyruvate fermentation to lactate in Haplochromis burtoni

Class: Fermentation. Proteins placed by automatic annotation (unreviewed entries).

Sub-pathway: (S)-lactate from pyruvate
Step 1 of 1: L-lactate dehydrogenase (EC 1.1.1.27). Genes: ENSHBUG00000012051.1 (A0A3Q2VGX9), ENSHBUG00000002168.1 (A0A3Q2W905), ENSHBUG00000001364.1 (A0A3Q3BGN3)
  (S)-lactate + NAD(+) = pyruvate + NADH + H(+) [RHEA:23444]
